EMBL GEMs Gemmobacter aquatilis DSM 3857: Amino Acid Metabolism
Organism: Gemmobacter aquatilis DSM 3857
10 reactions and 8 genes.
The model file names no subsystems; reactions are grouped by the subsystem or pathway that their identifiers have in BiGG, VMH, KEGG or MetaCyc, so a group may be only a fragment of its pathway.

1. L-alanine dehydrogenase, EC 1.4.1.1
   L-Alanine + H2O + Nicotinamide adenine dinucleotide -> H+ + Nicotinamide adenine dinucleotide - reduced + Ammonium + Pyruvate  (cytosol)
   Genes: WP_091302859.1

2. Citramalate synthase
   Acetyl-CoA + H2O + Pyruvate -> Coenzyme A + H+ + Citramalate  (cytosol)
   Genes: WP_091300941.1

3. Citramalate dehydratase
   Citramalate <-> H2O + Citraconate  (cytosol)

4. 3-methylmalate hydratase, EC 4.2.1.35
   H2O + Citraconate <-> D-erythro-3-Methylmalate  (cytosol)

5. 3-methylmalate dehydrogenase, EC 1.1.1
   Nicotinamide adenine dinucleotide + D-erythro-3-Methylmalate -> H+ + Nicotinamide adenine dinucleotide - reduced + 2-methyl-3-oxosuccinate  (cytosol)
   Genes: WP_091303142.1

6. 2-methyl-3-oxosuccinate decarboxylation, EC 4.1.1.3
   H+ + 2-methyl-3-oxosuccinate -> 2-Oxobutanoate + CO2  (cytosol)
   Genes: none (spontaneous)

7. Carboxyspermidine dehydrogenase, EC 1.5.1.43
   L-Aspartate 4-semialdehyde + H+ + Nicotinamide adenine dinucleotide phosphate - reduced + Putrescine -> H2O + Nicotinamide adenine dinucleotide phosphate + Carboxyspermidine  (cytosol)
   Genes: WP_091295381.1

8. Carboxynorspermidine decarboxylase, EC 4.1.1.96
   H+ + Carboxyspermidine -> CO2 + Spermidine  (cytosol)
   Genes: WP_091295377.1

9. Ornithine transacetylase, EC 2.3.1.35
   N2-Acetyl-L-ornithine + L-Glutamate <-> N-Acetyl-L-glutamate + Ornithine  (cytosol)
   Genes: WP_091296860.1 or WP_091301284.1

10. Phenylacetate-CoA ligase (indoleacetate)
   ATP + Coenzyme A + Indole 3 acetate -> AMP + Diphosphate + S-2-(indol-3-yl)acetyl-CoA  (cytosol)
   Genes: WP_091296317.1

Genes: WP_091303142.1, WP_091302859.1, WP_091300941.1, WP_091295377.1, WP_091295381.1, WP_091296860.1, WP_091301284.1, WP_091296317.1